Organism: Massilia yuzhufengensis. Proteins placed by automatic annotation (unreviewed entries).

Member: ribonucleoside-diphosphate reductase (EC 1.17.4.1). Genes: SAMN05216204_11890 (A0A1I1Q9M4), SAMN05216204_11889 (A0A1I1Q9Z4)
  a 2'-deoxyribonucleoside 5'-diphosphate + [thioredoxin]-disulfide + H2O = a ribonucleoside 5'-diphosphate + [thioredoxin]-dithiol [RHEA:23252]

Pathway: DNA replication (genetic information processing) in Massilia yuzhufengensis.
